L-serine biosynthesis in Planococcus maitriensis

Class: Amino-acid biosynthesis. Proteins placed by automatic annotation (unreviewed entries).

Sub-pathway: L-serine from 3-phospho-D-glycerate
Step 1 of 3: phosphoglycerate dehydrogenase (EC 1.1.1.95); 2-oxoglutarate reductase (EC 1.1.1.399). Genes: DP119_01315 (A0A365K982)
  (2R)-3-phosphoglycerate + NAD(+) = 3-phosphooxypyruvate + NADH + H(+) [RHEA:12641]
  (R)-2-hydroxyglutarate + NAD(+) = 2-oxoglutarate + NADH + H(+) [RHEA:49612]
